Pathway: RNA degradation - Leptotrichia hofstadii
KEGG pathway lhf03018
Organism: Leptotrichia hofstadii (Prokaryotes > Bacteria > Fusobacteriota > Leptotrichia)
Derived from the reference map by orthology, which does not show that the pathway is active here.
Only part of this genome's gene assignments is listed here.
Class: Genetic Information Processing > Folding, sorting and degradation

[Genes]
* JCM16775_1428: 6-phosphofructokinase [K00850; EC 2.7.1.11]
* JCM16775_1132: polynucleotide phosphorylase\/polyadenylase [K00962; EC 2.7.7.8]
* eno (JCM16775_0290): enolase [K01689; EC 4.2.1.11]
* rho (JCM16775_0333): transcription termination factor Rho [K03628]
* JCM16775_1453: chaperonin GroEL [K04077; EC 5.6.1.7]
* cas3 (JCM16775_1462): CRISPR-associated protein Cas3 [K05592; EC 5.6.2.7]
* JCM16775_0311: ribonuclease R [K12573; EC 3.1.13.1]
